Fatty acid beta-oxidation in Bombus bifarius

Class: Lipid metabolism. Proteins placed by automatic annotation (unreviewed entries).

Member: carnitine O-palmitoyltransferase (EC 2.3.1.21). Genes: LOC117210998 (A0A6P8MN45)
  (R)-carnitine + hexadecanoyl-CoA = O-hexadecanoyl-(R)-carnitine + CoA [RHEA:12661]
Member: enoyl-CoA hydratase (EC 4.2.1.17); 3-hydroxyacyl-CoA dehydrogenase (EC 1.1.1.35); long-chain-3-hydroxyacyl-CoA dehydrogenase (EC 1.1.1.211). Genes: LOC117206238 (A0A6P8M0L6)
  a (3S)-3-hydroxyacyl-CoA = a (2E)-enoyl-CoA + H2O [RHEA:16105]
  a (3S)-3-hydroxyacyl-CoA + NAD(+) = a 3-oxoacyl-CoA + NADH + H(+) [RHEA:22432]
  a 4-saturated-(3S)-3-hydroxyacyl-CoA = a (3E)-enoyl-CoA + H2O [RHEA:20724]
  (3S)-hydroxyhexadecanoyl-CoA + NAD(+) = 3-oxohexadecanoyl-CoA + NADH + H(+) [RHEA:31159]
  (3S)-hydroxydecanoyl-CoA + NAD(+) = 3-oxodecanoyl-CoA + NADH + H(+) [RHEA:31187]
  (3S)-hydroxyoctanoyl-CoA + NAD(+) = 3-oxooctanoyl-CoA + NADH + H(+) [RHEA:31195]
  (3S)-hydroxyhexadecanoyl-CoA = (2E)-hexadecenoyl-CoA + H2O [RHEA:31163]
  (3S)-3-hydroxydodecanoyl-CoA + NAD(+) = 3-oxododecanoyl-CoA + NADH + H(+) [RHEA:31179]
  (3S)-3-hydroxydodecanoyl-CoA = (2E)-dodecenoyl-CoA + H2O [RHEA:31075]
  (3S)-hydroxytetradecanoyl-CoA + NAD(+) = 3-oxotetradecanoyl-CoA + NADH + H(+) [RHEA:31167]
  (3S)-hydroxyoctanoyl-CoA = (2E)-octenoyl-CoA + H2O [RHEA:31199]
  1'-[1,2-di-(9Z,12Z-octadecadienoyl)-sn-glycero-3-phospho]-3'-[1-(9Z,12Z-octadecadienoyl)-sn-glycero-3-phospho]-glycerol + (9Z,12Z)-octadecadienoyl-CoA = 1',3'-bis-[1,2-di-(9Z,12Z-octadecadienoyl)-sn-glycero-3-phospho]-glycerol + CoA [RHEA:43672]
  a long-chain (3S)-3-hydroxy fatty acyl-CoA + NAD(+) = a long-chain 3-oxo-fatty acyl-CoA + NADH + H(+) [RHEA:52656]
  1'-[1,2-di-(9Z,12Z-octadecadienoyl)-sn-glycero-3-phospho]-3'-[1-(9Z,12Z-octadecadienoyl)-sn-glycero-3-phospho]-glycerol + (9Z)-octadecenoyl-CoA = 1'-[1,2-di-(9Z,12Z-octadecadienoyl)-sn-glycero-3-phospho]-3'-[1-(9Z,12Z-octadecadienoyl)-2-(9Z-octadecenoyl)-sn-glycero-3-phospho]-glycerol + CoA [RHEA:43676]
  1'-[1,2-di-(9Z,12Z-octadecadienoyl)-sn-glycero-3-phospho]-3'-[1-(9Z,12Z-octadecadienoyl)-sn-glycero-3-phospho]-glycerol + hexadecanoyl-CoA = 1'-[1,2-di-(9Z,12Z-octadecadienoyl)-sn-glycero-3-phospho]-3'-[1-(9Z,12Z-octadecadienoyl)-2-hexadecanoyl-sn-glycero-3-phospho]-glycerol + CoA [RHEA:43680]
Member: enoyl-CoA hydratase (EC 4.2.1.17); 3-hydroxyacyl-CoA dehydrogenase (EC 1.1.1.35); long-chain-3-hydroxyacyl-CoA dehydrogenase (EC 1.1.1.211). Genes: LOC117206238 (A0A6P8LSN4)
  a (3S)-3-hydroxyacyl-CoA = a (2E)-enoyl-CoA + H2O [RHEA:16105]
  a (3S)-3-hydroxyacyl-CoA + NAD(+) = a 3-oxoacyl-CoA + NADH + H(+) [RHEA:22432]
  a 4-saturated-(3S)-3-hydroxyacyl-CoA = a (3E)-enoyl-CoA + H2O [RHEA:20724]
  (3S)-hydroxyhexadecanoyl-CoA + NAD(+) = 3-oxohexadecanoyl-CoA + NADH + H(+) [RHEA:31159]
  (3S)-hydroxydecanoyl-CoA + NAD(+) = 3-oxodecanoyl-CoA + NADH + H(+) [RHEA:31187]
  (3S)-hydroxyoctanoyl-CoA + NAD(+) = 3-oxooctanoyl-CoA + NADH + H(+) [RHEA:31195]
  (3S)-hydroxyhexadecanoyl-CoA = (2E)-hexadecenoyl-CoA + H2O [RHEA:31163]
  (3S)-3-hydroxydodecanoyl-CoA + NAD(+) = 3-oxododecanoyl-CoA + NADH + H(+) [RHEA:31179]
  (3S)-hydroxyoctanoyl-CoA = (2E)-octenoyl-CoA + H2O [RHEA:31199]
  (3S)-hydroxytetradecanoyl-CoA + NAD(+) = 3-oxotetradecanoyl-CoA + NADH + H(+) [RHEA:31167]
  (3S)-3-hydroxydodecanoyl-CoA = (2E)-dodecenoyl-CoA + H2O [RHEA:31075]
  a long-chain (3S)-3-hydroxy fatty acyl-CoA + NAD(+) = a long-chain 3-oxo-fatty acyl-CoA + NADH + H(+) [RHEA:52656]
  1'-[1,2-di-(9Z,12Z-octadecadienoyl)-sn-glycero-3-phospho]-3'-[1-(9Z,12Z-octadecadienoyl)-sn-glycero-3-phospho]-glycerol + (9Z)-octadecenoyl-CoA = 1'-[1,2-di-(9Z,12Z-octadecadienoyl)-sn-glycero-3-phospho]-3'-[1-(9Z,12Z-octadecadienoyl)-2-(9Z-octadecenoyl)-sn-glycero-3-phospho]-glycerol + CoA [RHEA:43676]
  1'-[1,2-di-(9Z,12Z-octadecadienoyl)-sn-glycero-3-phospho]-3'-[1-(9Z,12Z-octadecadienoyl)-sn-glycero-3-phospho]-glycerol + hexadecanoyl-CoA = 1'-[1,2-di-(9Z,12Z-octadecadienoyl)-sn-glycero-3-phospho]-3'-[1-(9Z,12Z-octadecadienoyl)-2-hexadecanoyl-sn-glycero-3-phospho]-glycerol + CoA [RHEA:43680]
  1'-[1,2-di-(9Z,12Z-octadecadienoyl)-sn-glycero-3-phospho]-3'-[1-(9Z,12Z-octadecadienoyl)-sn-glycero-3-phospho]-glycerol + (9Z,12Z)-octadecadienoyl-CoA = 1',3'-bis-[1,2-di-(9Z,12Z-octadecadienoyl)-sn-glycero-3-phospho]-glycerol + CoA [RHEA:43672]
Member. Genes: LOC117210404 (A0A6P8M6S0)
  (3E,5Z,8Z,11Z,14Z)-eicosapentaenoyl-CoA = (2E,4E,8Z,11Z,14Z)-eicosapentaenoyl-CoA [RHEA:45224]
  (3E,5Z)-octadienoyl-CoA = (2E,4E)-octadienoyl-CoA [RHEA:45244]
Other members. Genes: LOC117204816 (A0A6P8LSY9)
